Organism: Plasmodiophora brassicae. Proteins placed by automatic annotation (unreviewed entries).

Member: tRNA carboxymethyluridine synthase (EC 2.3.1.311). Genes: PBRA_001640 (A0A0G4IZT9)
  uridine(34) in tRNA + acetyl-CoA + S-adenosyl-L-methionine + H2O = 5-(carboxymethyl)uridine(34) in tRNA + 5'-deoxyadenosine + L-methionine + CoA + 2 H(+) [RHEA:61020]
Other members. Genes: PBRA_002496 (A8E072), PBRA_003795 (A0A0G4IIN5), PBRA_005336 (A0A0G4ING8), PBRA_001312 (A0A0G4IVS2), PBRA_002123 (A0A0G4J1J9), PBRA_002289 (A0A0G4J3Q4), PBRA_003070 (A0A0G4J6W4), A0ACM8QE91

Pathway: 5-methoxycarbonylmethyl-2-thiouridine-tRNA biosynthesis (trna modification) in Plasmodiophora brassicae.
